Coenzyme metabolism > chlorophyll metabolism > chlorophyll biosynthesis > Mg-protoporphyrin IX monomethylester cyclase complex > catalytic component CRD1
Trochodendron aralioides, MapMan bin assignment (PLAZA 5.0)

Identifier: 7.13.1.3.1
Parent bin: Coenzyme metabolism > chlorophyll metabolism > chlorophyll biosynthesis > Mg-protoporphyrin IX monomethylester cyclase complex

Genes assigned to this bin (2):
- TAR546G0001
- TAR369G0680
